EMBL GEMs Legionella brunensis ATCC 43878: Anaplerotic Reactions
Organism: Legionella brunensis ATCC 43878
3 reactions and 5 genes.
The model file names no subsystems; reactions are grouped by the subsystem or pathway that their identifiers have in BiGG, VMH, KEGG or MetaCyc, so a group may be only a fragment of its pathway.

1. Malic enzyme (NAD), EC 1.1.1.39
   L-Malate + Nicotinamide adenine dinucleotide -> CO2 + Nicotinamide adenine dinucleotide - reduced + Pyruvate  (cytosol)
   Genes: WP_058440187.1 or WP_058442045.1

2. Inorganic diphosphatase, EC 3.6.1.1
   H2O + Diphosphate -> H+ + 2 Phosphate  (cytosol)
   Genes: WP_058442653.1 or WP_058442917.1 or WP_083500940.1

3. Inorganic triphosphatase, EC 3.6.1.25
   H2O + Inorganic triphosphate -> H+ + Phosphate + Diphosphate  (cytosol)
   Genes: WP_058442653.1

Genes: WP_058440187.1, WP_058442045.1, WP_058442653.1, WP_058442917.1, WP_083500940.1